# Photosynthesis > photophosphorylation > photosystem I > PS-I complex > component PsaH

Organism: Avicennia marina
Source: MapMan bin assignment (PLAZA 5.0)

Genes assigned to this bin (1):
- MSTRG.11054

Identifier: 1.1.4.2.8
Parent bin: Photosynthesis > photophosphorylation > photosystem I > PS-I complex
